Pathway: Phosphatidylinositol signaling system - Hippoglossus hippoglossus (Atlantic halibut)
KEGG pathway hhip04070
Organism: Hippoglossus hippoglossus (Atlantic halibut) (Eukaryotes > Animals > Fishes > other Teleostei)
The steps and any description are KEGG's general ones. This genome's genes are matched to them by orthology.
Class: Environmental Information Processing > Signal transduction

Reactions
* 1D-myo-Inositol 3-phosphate => myo-Inositol. 1D-myo-Inositol 3-phosphate + H2O <=> myo-Inositol + Orthophosphate (R01187, EC 3.1.3.25). Catalysed by myo-inositol-1(or 4)-monophosphatase: 117753608, impa2 (117753610), 117777858, 117778391.
* myo-Inositol + CDP-diacylglycerol => 1-Phosphatidyl-D-myo-inositol. CDP-diacylglycerol + myo-Inositol <=> CMP + 1-Phosphatidyl-D-myo-inositol (R01802, EC 2.7.8.11). Catalysed by CDP-diacylglycerol--inositol 3-phosphatidyltransferase: cdipt (117766003).
* 1-Phosphatidyl-D-myo-inositol => 1,2-Diacyl-sn-glycerol + Inositol 1-phosphate. 1-Phosphatidyl-D-myo-inositol + H2O <=> Inositol 1-phosphate + 1,2-Diacyl-sn-glycerol (R03332, EC 3.1.4.11). Catalysed by phosphatidylinositol phospholipase C, gamma-1: 117759796, plcg1 (117764528); phosphatidylinositol phospholipase C, delta: plcd3b (117752384), plcd1a (117753775), 117754595, plcd3a (117767036), 117778911; phosphatidylinositol phospholipase C, beta: plcb3 (117752236), plcb2 (117756460), plcb1l (117758564), 117758565, 117775143; phosphatidylinositol phospholipase C, gamma-2: plcg2 (117763823); phosphatidylinositol phospholipase C, epsilon: plce1 (117752436); phosphatidylinositol phospholipase C, zeta: 117763536.
* Inositol 1-phosphate => myo-Inositol. Inositol 1-phosphate + H2O <=> myo-Inositol + Orthophosphate (R01185, EC 3.1.3.25). Catalysed by myo-inositol-1(or 4)-monophosphatase: 117753608, impa2, 117777858, 117778391.
* 1,2-Diacyl-sn-glycerol => Phosphatidate. ATP + 1,2-Diacyl-sn-glycerol <=> ADP + Phosphatidate (R02240, EC 2.7.1.107). Catalysed by diacylglycerol kinase (ATP): si:dkey-172j4.3 (117751764), dgkg (117755187), dgkh (117755294), dgki (117757530), dgkab (117761199), dgkaa (117764479), dgke (117769550), dgkza (117772317), 117772439, dgkb (117776961).
* Phosphatidate => CDP-diacylglycerol. CTP + Phosphatidate <=> Diphosphate + CDP-diacylglycerol (R01799, EC 2.7.7.41). Catalysed by phosphatidate cytidylyltransferase: cds2 (117767525), cds1 (117768115).
* 1-Phosphatidyl-D-myo-inositol => 1-Phosphatidyl-1D-myo-inositol 4-phosphate. ATP + 1-Phosphatidyl-D-myo-inositol <=> ADP + 1-Phosphatidyl-1D-myo-inositol 4-phosphate (R03361, EC 2.7.1.67). Catalysed by phosphatidylinositol 4-kinase A: pi4kab (117767380), pi4kaa (117771229); phosphatidylinositol 4-kinase type 2: pi4k2b (117762692), pi4k2a (117768878); phosphatidylinositol 4-kinase B: 117770790, pi4kb (117776724).
* 1-Phosphatidyl-1D-myo-inositol 4-phosphate => 1-Phosphatidyl-D-myo-inositol 4,5-bisphosphate. ATP + 1-Phosphatidyl-1D-myo-inositol 4-phosphate <=> ADP + 1-Phosphatidyl-D-myo-inositol 4,5-bisphosphate (R03469, EC 2.7.1.68). Catalysed by 1-phosphatidylinositol-4-phosphate 5-kinase: pip5k1ca (117760018), pip5k1bb (117767247), 117770592, pip5k1ba (117771512), 117776741, 117778054.
* 1-Phosphatidyl-D-myo-inositol 4,5-bisphosphate => D-myo-Inositol 1,4,5-trisphosphate + 1,2-Diacyl-sn-glycerol. 1-Phosphatidyl-D-myo-inositol 4,5-bisphosphate + H2O <=> D-myo-Inositol 1,4,5-trisphosphate + 1,2-Diacyl-sn-glycerol (R03435, EC 3.1.4.11). Catalysed by phosphatidylinositol phospholipase C, gamma-1: 117759796, plcg1; phosphatidylinositol phospholipase C, delta: plcd3b, plcd1a, 117754595, plcd3a, 117778911; phosphatidylinositol phospholipase C, beta: plcb3, plcb2, plcb1l, 117758565, 117775143; phosphatidylinositol phospholipase C, gamma-2: plcg2; phosphatidylinositol phospholipase C, epsilon: plce1; phosphatidylinositol phospholipase C, zeta: 117763536.
* D-myo-Inositol 1,4,5-trisphosphate => 1D-myo-Inositol 1,4-bisphosphate. D-myo-Inositol 1,4,5-trisphosphate + H2O <=> 1D-myo-Inositol 1,4-bisphosphate + Orthophosphate (R03394, EC 3.1.3.56). Catalysed by inositol polyphosphate 5-phosphatase INPP5A: inpp5l (117767497), inpp5a (117775372).
* 1D-myo-Inositol 1,4-bisphosphate => myo-Inositol 4-phosphate. 1D-myo-Inositol 1,3,4-trisphosphate + H2O <=> D-myo-Inositol 3,4-bisphosphate + Orthophosphate (R03427, EC 3.1.3.57). Catalysed by inositol polyphosphate 1-phosphatase: inpp1 (117761206).
* myo-Inositol 4-phosphate => myo-Inositol. myo-Inositol 4-phosphate + H2O <=> myo-Inositol + Orthophosphate (R01186, EC 3.1.3.25). Catalysed by myo-inositol-1(or 4)-monophosphatase: 117753608, impa2, 117777858, 117778391.
* D-myo-Inositol 1,4,5-trisphosphate => 1D-myo-Inositol 1,3,4,5-tetrakisphosphate. ATP + D-myo-Inositol 1,4,5-trisphosphate <=> ADP + 1D-myo-Inositol 1,3,4,5-tetrakisphosphate (R03433, EC 2.7.1.127). Catalysed by 1D-myo-inositol-triphosphate 3-kinase: itpka (117755944), itpkb (117758857), si:ch73-22a13.3 (117769146), itpkcb (117772523), itpkca (117773956).
* 1D-myo-Inositol 1,3,4,5-tetrakisphosphate => 1D-myo-Inositol 1,3,4-trisphosphate. 1D-myo-Inositol 1,3,4,5-tetrakisphosphate + H2O <=> 1D-myo-Inositol 1,3,4-trisphosphate + Orthophosphate (R03430, EC 3.1.3.56). Catalysed by inositol polyphosphate 5-phosphatase INPP5A: inpp5l, inpp5a.
* 1D-myo-Inositol 1,3,4-trisphosphate => D-myo-Inositol 3,4-bisphosphate. 1D-myo-Inositol 1,4-bisphosphate + H2O <=> myo-Inositol 4-phosphate + Orthophosphate (R03393, EC 3.1.3.57). Catalysed by inositol polyphosphate 1-phosphatase: inpp1.
* 1D-myo-Inositol 1,3,4-trisphosphate => 1D-myo-Inositol 1,3,4,6-tetrakisphosphate. ATP + 1D-myo-Inositol 1,3,4-trisphosphate <=> ADP + 1D-myo-Inositol 1,3,4,6-tetrakisphosphate (R03429, EC 2.7.1.159). Catalysed by inositol-1,3,4-trisphosphate 5/6-kinase / inositol-tetrakisphosphate 1-kinase: itpk1b (117755878), 117772629.
* 1D-myo-Inositol 1,3,4,6-tetrakisphosphate => 1D-myo-Inositol 1,3,4,5,6-pentakisphosphate. ATP + 1D-myo-Inositol 1,3,4,6-tetrakisphosphate <=> ADP + 1D-myo-Inositol 1,3,4,5,6-pentakisphosphate (R03478, EC 2.7.1.140). Catalysed by inositol-polyphosphate multikinase: ipmkb (117752636).
* 1D-myo-Inositol 1,3,4,5,6-pentakisphosphate => Phytic acid. Phytic acid + ADP <=> 1D-myo-Inositol 1,3,4,5,6-pentakisphosphate + ATP (R05202, EC 2.7.1.158). Catalysed by inositol-pentakisphosphate 2-kinase: ippk (117762072).
* Phytic acid => 1-Diphosinositol pentakisphosphate. ATP + Phytic acid <=> ADP + 1-Diphosinositol pentakisphosphate (R05799, EC 2.7.4.24). Catalysed by inositol-hexakisphosphate/diphosphoinositol-pentakisphosphate 1-kinase: ppip5k1b (117763649), ppip5k1a (117778899).
* 1-Diphosinositol pentakisphosphate => 1D-myo-Inositol 1,5-bis(diphosphate) 2,3,4,6-tetrakisphosphate. ATP + 1-Diphosinositol pentakisphosphate <=> ADP + 1D-myo-Inositol 1,5-bis(diphosphate) 2,3,4,6-tetrakisphosphate (R10548, EC 2.7.4.21). Catalysed by inositol-hexakisphosphate 5-kinase: ip6k1 (117760974), 117761371, ip6k2b (117761455).
* Phytic acid => 5-PP-InsP5. ATP + Phytic acid <=> ADP + 5-PP-InsP5 (R09087, EC 2.7.4.21). Catalysed by inositol-hexakisphosphate 5-kinase: ip6k1, 117761371, ip6k2b.
* 5-PP-InsP5 => 1D-myo-Inositol 1,5-bis(diphosphate) 2,3,4,6-tetrakisphosphate. ATP + 5-PP-InsP5 <=> ADP + 1D-myo-Inositol 1,5-bis(diphosphate) 2,3,4,6-tetrakisphosphate (R08964, EC 2.7.4.24). Catalysed by inositol-hexakisphosphate/diphosphoinositol-pentakisphosphate 1-kinase: ppip5k1b, ppip5k1a.
* 1D-myo-Inositol 1,3,4-trisphosphate => D-myo-Inositol 1,3-bisphosphate. 1D-myo-Inositol 1,3,4-trisphosphate + H2O <=> D-myo-Inositol 1,3-bisphosphate + Orthophosphate (R10950, EC 3.1.3.66). Catalysed by inositol polyphosphate-4-phosphatase: inpp4aa (117754394), inpp4b (117765365), inpp4ab (117774098).
* D-myo-Inositol 1,3-bisphosphate => Inositol 1-phosphate. D-myo-Inositol 1,3-bisphosphate + H2O <=> Inositol 1-phosphate + Orthophosphate (R03330, EC 3.1.3.64). Catalysed by myotubularin: mtm1 (117779289).
* 1D-myo-Inositol 1,3,4,5-tetrakisphosphate => 1D-myo-Inositol 1,3,4,5,6-pentakisphosphate. ATP + 1D-myo-Inositol 1,3,4,5-tetrakisphosphate <=> ADP + 1D-myo-Inositol 1,3,4,5,6-pentakisphosphate (R10953, EC 2.7.1.151). Catalysed by inositol-polyphosphate multikinase: ipmkb.
* D-myo-Inositol 1,4,5-trisphosphate => 1D-myo-Inositol 1,4,5,6-tetrakisphosphate. ATP + D-myo-Inositol 1,4,5-trisphosphate <=> ADP + 1D-myo-Inositol 1,4,5,6-tetrakisphosphate (R05800, EC 2.7.1.151). Catalysed by inositol-polyphosphate multikinase: ipmkb.
* 1D-myo-Inositol 1,4,5,6-tetrakisphosphate => 1D-myo-Inositol 1,3,4,5,6-pentakisphosphate. ATP + 1D-myo-Inositol 1,4,5,6-tetrakisphosphate <=> ADP + 1D-myo-Inositol 1,3,4,5,6-pentakisphosphate (R05801, EC 2.7.1.151). Catalysed by inositol-polyphosphate multikinase: ipmkb.
* 1-Phosphatidyl-D-myo-inositol 4,5-bisphosphate => 1-Phosphatidyl-1D-myo-inositol 4-phosphate. 1-Phosphatidyl-D-myo-inositol 4,5-bisphosphate + H2O <=> 1-Phosphatidyl-1D-myo-inositol 4-phosphate + Orthophosphate (R04404, EC 3.1.3.36). Catalysed by inositol polyphosphate 5-phosphatase INPP5B/F: ocrl (117769310), inpp5b (117776672); inositol polyphosphate 5-phosphatase INPP5E: inpp5e (117767361); synaptojanin: synj1 (117773941).
* 1-Phosphatidyl-1D-myo-inositol 4-phosphate => 1-Phosphatidyl-1D-myo-inositol 3,4-bisphosphate. ATP + 1-Phosphatidyl-1D-myo-inositol 4-phosphate <=> ADP + 1-Phosphatidyl-1D-myo-inositol 3,4-bisphosphate (R05795, EC 2.7.1.154). Catalysed by phosphatidylinositol-4-phosphate 3-kinase: pik3c2b (117762141), pik3c2g (117763535), pik3c2a (117763645); phosphoinositide-3-kinase regulatory subunit alpha/beta/delta: pik3r3b (117760130), 117760625, 117768381, pik3r1 (117771255), pik3r2 (117777997), 117778159.
* 1-Phosphatidyl-1D-myo-inositol 3,4-bisphosphate => 1-Phosphatidyl-1D-myo-inositol 3-phosphate. D-myo-Inositol 3,4-bisphosphate + H2O <=> 1D-myo-Inositol 3-phosphate + Orthophosphate (R04372, EC 3.1.3.66). Catalysed by inositol polyphosphate-4-phosphatase: inpp4aa, inpp4b, inpp4ab.
* 1-Phosphatidyl-1D-myo-inositol 3-phosphate => 1-Phosphatidyl-D-myo-inositol. 1-Phosphatidyl-1D-myo-inositol 3-phosphate + H2O <=> 1-Phosphatidyl-D-myo-inositol + Orthophosphate (R03363, EC 3.1.3.64, 3.1.3.67). Catalysed by myotubularin: mtm1; phosphatidylinositol-3,4,5-trisphosphate 3-phosphatase and dual-specificity protein phosphatase PTEN: ptenb (117752448), 117775205.
* 1-Phosphatidyl-D-myo-inositol => 1-Phosphatidyl-1D-myo-inositol 3-phosphate. ATP + 1-Phosphatidyl-D-myo-inositol <=> ADP + 1-Phosphatidyl-1D-myo-inositol 3-phosphate (R03362, EC 2.7.1.137, 2.7.1.154). Catalysed by phosphatidylinositol 3-kinase: pik3c3 (117752210); phosphatidylinositol-4-phosphate 3-kinase: pik3c2b, pik3c2g, pik3c2a; phosphoinositide-3-kinase regulatory subunit alpha/beta/delta: pik3r3b, 117760625, 117768381, pik3r1, pik3r2, 117778159.
* 1-Phosphatidyl-1D-myo-inositol 3-phosphate => 1-Phosphatidyl-1D-myo-inositol 3,5-bisphosphate. ATP + 1-Phosphatidyl-1D-myo-inositol 3-phosphate <=> ADP + 1-Phosphatidyl-1D-myo-inositol 3,5-bisphosphate (R05802, EC 2.7.1.150). Catalysed by 1-phosphatidylinositol-3-phosphate 5-kinase: pikfyve (117754820).
* 1-Phosphatidyl-1D-myo-inositol 3,5-bisphosphate => 1-Phosphatidyl-1D-myo-inositol 5-phosphate. 1-Phosphatidyl-1D-myo-inositol 3,5-bisphosphate + H2O <=> 1-Phosphatidyl-1D-myo-inositol 5-phosphate + Orthophosphate (R10928, EC 3.1.3.95). Catalysed by myotubularin: mtm1; myotubularin-related protein 1/2: mtmr2 (117774143), mtmr1a (117779288); myotubularin-related protein 3/4: mtmr3 (117768394), mtmr4 (117774077); myotubularin-related protein 6/7/8: mtmr6 (117753740), mtmr7a (117769109); myotubularin-related protein 14: mtmr14 (117760921).
* 1-Phosphatidyl-1D-myo-inositol 5-phosphate => 1-Phosphatidyl-D-myo-inositol 4,5-bisphosphate. ATP + 1-Phosphatidyl-1D-myo-inositol 5-phosphate <=> ADP + 1-Phosphatidyl-D-myo-inositol 4,5-bisphosphate (R05803, EC 2.7.1.149). Catalysed by 1-phosphatidylinositol-5-phosphate 4-kinase: pip4k2aa (117754098), 117761422, pip4k2ca (117764639), 117768217.
* 1-Phosphatidyl-D-myo-inositol 4,5-bisphosphate => Phosphatidylinositol-3,4,5-trisphosphate. ATP + 1-Phosphatidyl-D-myo-inositol 4,5-bisphosphate <=> ADP + Phosphatidylinositol-3,4,5-trisphosphate (R04545, EC 2.7.1.153). Catalysed by phosphatidylinositol-4,5-bisphosphate 3-kinase catalytic subunit alpha/beta/delta: 117760503, pik3cd (117764692), pik3cb (117772752), 117778034, zgc:158659 (117779227); phosphoinositide-3-kinase regulatory subunit alpha/beta/delta: pik3r3b, 117760625, 117768381, pik3r1, pik3r2, 117778159.
* Phosphatidylinositol-3,4,5-trisphosphate => 1-Phosphatidyl-D-myo-inositol 4,5-bisphosphate. Phosphatidylinositol-3,4,5-trisphosphate + H2O <=> 1-Phosphatidyl-D-myo-inositol 4,5-bisphosphate + Orthophosphate (R04513, EC 3.1.3.67). Catalysed by phosphatidylinositol-3,4,5-trisphosphate 3-phosphatase and dual-specificity protein phosphatase PTEN: ptenb, 117775205.
* 1-Phosphatidyl-D-myo-inositol 4,5-bisphosphate => 1-Phosphatidyl-1D-myo-inositol 5-phosphate. 1-Phosphatidyl-D-myo-inositol 4,5-bisphosphate + H2O <=> 1-Phosphatidyl-1D-myo-inositol 5-phosphate + Orthophosphate (R08981, EC 3.1.3.78). Catalysed by phosphatidylinositol-4,5-bisphosphate 4-phosphatase: 117751911, pip4p2 (117770135), pip4p1a (117777897).
* Phosphatidylinositol-3,4,5-trisphosphate => 1-Phosphatidyl-1D-myo-inositol 3,4-bisphosphate. Phosphatidylinositol-3,4,5-trisphosphate + H2O <=> 1-Phosphatidyl-1D-myo-inositol 3,4-bisphosphate + Orthophosphate (R09827, EC 3.1.3.36, 3.1.3.86). Catalysed by inositol polyphosphate 5-phosphatase INPP5B/F: ocrl, inpp5b; phosphatidylinositol-3,4,5-trisphosphate 5-phosphatase 1: inpp5d (117760186); phosphatidylinositol-3,4,5-trisphosphate 5-phosphatase 2: inppl1b (117769562), inppl1a (117772853); inositol polyphosphate 5-phosphatase INPP5E: inpp5e; synaptojanin: synj1.
* 1-Phosphatidyl-1D-myo-inositol 3,4-bisphosphate => 1-Phosphatidyl-1D-myo-inositol 4-phosphate. 1-Phosphatidyl-1D-myo-inositol 3,4-bisphosphate + H2O <=> 1-Phosphatidyl-1D-myo-inositol 4-phosphate + Orthophosphate (R06875, EC 3.1.3.64). Catalysed by myotubularin: mtm1.
* 1-Phosphatidyl-1D-myo-inositol 4-phosphate => 1,2-Diacyl-sn-glycerol + 1D-myo-Inositol 1,4-bisphosphate. 1-Phosphatidyl-1D-myo-inositol 4-phosphate + H2O <=> 1D-myo-Inositol 1,4-bisphosphate + 1,2-Diacyl-sn-glycerol (R10952, EC 3.1.4.11). Catalysed by phosphatidylinositol phospholipase C, gamma-1: 117759796, plcg1; phosphatidylinositol phospholipase C, delta: plcd3b, plcd1a, 117754595, plcd3a, 117778911; phosphatidylinositol phospholipase C, beta: plcb3, plcb2, plcb1l, 117758565, 117775143; phosphatidylinositol phospholipase C, gamma-2: plcg2; phosphatidylinositol phospholipase C, epsilon: plce1; phosphatidylinositol phospholipase C, zeta: 117763536.
* 1-Phosphatidyl-1D-myo-inositol 4-phosphate => 1-Phosphatidyl-D-myo-inositol. 1-Phosphatidyl-1D-myo-inositol 4-phosphate + H2O <=> 1-Phosphatidyl-D-myo-inositol + Orthophosphate (R11680, EC 3.1.3.-). Catalysed by phosphatidylinositol 4-phosphatase: sacm1la (117771113), sacm1lb (117776924); phosphatidylinositol 4-phosphatase: inpp5f (117775763).
* 1-Phosphatidyl-D-myo-inositol => 1-Phosphatidyl-1D-myo-inositol 5-phosphate. ATP + 1-Phosphatidyl-D-myo-inositol <=> ADP + 1-Phosphatidyl-1D-myo-inositol 5-phosphate (R10951, EC 2.7.1.150). Catalysed by 1-phosphatidylinositol-3-phosphate 5-kinase: pikfyve.

Other genes on the map
* calm1a (117755890): calmodulin-1a [K02183]
* calml4a (117756187): calmodulin-like protein 4a [K02183]
* calm1b (117758839): calmodulin-1b [K02183]
* 117761634: calglandulin-like [K02183]
* 117761880: inositol 1,4,5-triphosphate receptor type 1 [K04958]
* itpr1b (117762136): inositol 1,4,5-trisphosphate receptor type 1 isoform X1 [K04958]
* calml4b (117763291): calmodulin-like protein 4 [K02183]
* itpr2 (117763343): inositol 1,4,5-trisphosphate receptor type 2 isoform X1 [K04959]
* itpr3 (117764635): inositol 1,4,5-trisphosphate receptor type 3 isoform X1 [K04960]
* 117764914: protein kinase C beta type isoform X1 [K19662; EC 2.7.11.13]
* 117765891: protein kinase C beta type-like isoform X1 [K19662; EC 2.7.11.13]
* si:ch73-374l24.1 (117765921): LOW QUALITY PROTEIN: protein kinase C alpha type [K02677; EC 2.7.11.13]
* prkcaa (117765927): protein kinase C, alpha, a isoform X1 [K02677; EC 2.7.11.13]
* calm3a (117773197): calmodulin 3a (phosphorylase kinase, delta) [K02183]
* calm2a (117775240): calmodulin 2a (phosphorylase kinase, delta) [K02183]
* prkcg (117777363): protein kinase C alpha type [K19663; EC 2.7.11.13]
* bpnt2 (117777916): inositol monophosphatase 3 [K15759; EC 3.1.3.7]

Compounds on the reference map, across all species
Calcium cation; myo-Inositol; CDP-diacylglycerol; Phosphatidate; 1,2-Diacyl-sn-glycerol; Inositol 1-phosphate; 1-Phosphatidyl-D-myo-inositol; Phytic acid; 1D-myo-Inositol 1,4-bisphosphate; 1D-myo-Inositol 1,3,4-trisphosphate; D-myo-Inositol 1,4,5-trisphosphate; 1D-myo-Inositol 1,3,4,5-tetrakisphosphate; 1-Phosphatidyl-1D-myo-inositol 4-phosphate; 1D-myo-Inositol 1,3,4,5,6-pentakisphosphate; myo-Inositol 4-phosphate; 1D-myo-Inositol 3-phosphate; D-myo-Inositol 1,3-bisphosphate; D-myo-Inositol 3,4-bisphosphate; 1D-myo-Inositol 1,3,4,6-tetrakisphosphate; 1-Phosphatidyl-1D-myo-inositol 3-phosphate; 1-Phosphatidyl-D-myo-inositol 4,5-bisphosphate; Phosphatidylinositol-3,4,5-trisphosphate; 1-Diphosinositol pentakisphosphate; 5-PP-InsP5; 1-Phosphatidyl-1D-myo-inositol 3,4-bisphosphate; 1D-myo-Inositol 1,4,5,6-tetrakisphosphate; 1-Phosphatidyl-1D-myo-inositol 3,5-bisphosphate; 1-Phosphatidyl-1D-myo-inositol 5-phosphate; 1D-myo-Inositol 1,5-bis(diphosphate) 2,3,4,6-tetrakisphosphate

Related pathways
* Calcium signaling pathway; Endocytosis; Focal adhesion
